5-phospho-alpha-D-ribose 1-diphosphate biosynthesis in Streptosporangium subroseum

Class: Metabolic intermediate biosynthesis. Proteins placed by automatic annotation (unreviewed entries).

Sub-pathway: 5-phospho-alpha-D-ribose 1-diphosphate from D-ribose 5-phosphate (route I)
Step 1 of 1: ribose-phosphate diphosphokinase (EC 2.7.6.1). Genes: prs (SAMN05216276_108221, A0A239P2F4)
  D-ribose 5-phosphate + ATP = 5-phospho-alpha-D-ribose 1-diphosphate + AMP + H(+) [RHEA:15609]
